Clusters of the STRING functional association network
Organism: Photobacterium damselae subsp. damselae
Each line gives the genes, then the name.

ARR48143.1, ARR49387.1, ARR49474.1, ARR49530.1, ARR49668.1 -> Mixed, incl. Fusaric acid resistance protein-like, and L-amino acid efflux transmembrane transporter activity
lysS, lysS-2, ileS, ARR48700.1, glnS, argS, asnS, metG, ARR49952.1, proS, ARR50755.1 -> tRNA aminoacylation
ARR48229.1, ARR48231.1, ARR48401.1, ARR48418.1, ARR48419.1, ARR48420.1, ARR48485.1, ARR48570.1, ARR48571.1, ARR50678.1, ARR48968.1, sirA, ARR49159.1, ARR49198.1, ARR50696.1, ARR49277.1, ARR49429.1, ARR49532.1, ARR49533.1, ARR49646.1, ARR49819.1, ARR50113.1, ARR50404.1, ARR50405.1, CAY62_13570, ompR, ARR50628.1, ARR51632.1, ARR50827.1, ARR51041.1, ARR51042.1, ARR51158.1, ARR51159.1, ARR51160.1, trkD, ARR51303.1, ARR51417.1, ARR51489.1, ARR51491.1, ARR51675.1, ARR51609.1 -> Phosphorelay signal transduction system
ARR48229.1, ARR48231.1, ARR48401.1, ARR48418.1, ARR48419.1, ARR48420.1, ARR48485.1, ARR48570.1, ARR48571.1, ARR50678.1, ARR48968.1, sirA, ARR49159.1, ARR49198.1, ARR50696.1, ARR49277.1, ARR49429.1, ARR49532.1, ARR49533.1, ARR49646.1, ARR49819.1, ARR50113.1, ARR50404.1, ARR50405.1, CAY62_13570, ompR, ARR50628.1, ARR51632.1, ARR50827.1, ARR51041.1, ARR51042.1, ARR51303.1, ARR51417.1, ARR51609.1 -> Phosphorelay signal transduction system
ARR48229.1, ARR48231.1, ARR48401.1, ARR48418.1, ARR48419.1, ARR48485.1, ARR50678.1, ARR48968.1, sirA, ARR49159.1, ARR49277.1, ARR49429.1, ARR49646.1, ARR49819.1, ARR50113.1, ARR50628.1, ARR51303.1, ARR51417.1, ARR51609.1 -> Phosphoprotein phosphatase activity, and Motif C-terminal to PAS motifs (likely to contribute to PAS structural domain)
ARR48418.1, ARR48419.1, ARR48485.1, ARR50678.1, ARR48968.1, sirA, ARR49277.1, ARR49429.1, ARR50113.1, ARR50628.1, ARR51303.1, ARR51417.1, ARR51609.1 -> Motif C-terminal to PAS motifs (likely to contribute to PAS structural domain), and Phosphoprotein phosphatase activity
ARR48418.1, ARR48419.1, ARR50678.1, ARR49429.1, ARR50628.1, ARR51303.1, ARR51609.1 -> Motif C-terminal to PAS motifs (likely to contribute to PAS structural domain), and Phosphoprotein phosphatase activity
ileS, argS, asnS, metG, ARR49952.1, proS -> tRNA synthetases class I (M), and arginyl-tRNA aminoacylation
ARR48570.1, ARR48571.1, ARR49198.1, ARR50696.1, ARR49532.1, ARR49533.1, ARR50404.1, ARR50405.1, ARR51632.1, ARR50827.1, ARR51041.1, ARR51042.1 -> Two-component regulatory system
ARR50404.1, ARR50405.1, ARR51632.1, ARR50827.1, ARR51041.1, ARR51042.1 -> Two-component regulatory system
ARR48800.1, ARR48999.1, ARR49048.1, ARR49117.1, ARR49178.1, ARR49569.1, ARR49585.1, ARR49620.1, ARR49641.1, ARR49727.1, ARR49728.1, ARR49771.1, ARR50048.1, ARR50286.1, ARR50851.1, ARR50864.1, ARR50914.1, ARR51639.1, ARR51140.1, ARR51193.1, ARR51197.1, ARR51268.1, ARR51287.1, ARR51365.1, ARR51402.1, ARR51487.1, ARR51626.1 -> Diguanylate cyclase, and Putative diguanylate phosphodiesterase
ARR48800.1, ARR48999.1, ARR49048.1, ARR49178.1, ARR49569.1, ARR49585.1, ARR49620.1, ARR49641.1, ARR49727.1, ARR49728.1, ARR50048.1, ARR50286.1, ARR50851.1, ARR50914.1, ARR51140.1, ARR51193.1, ARR51268.1, ARR51287.1, ARR51365.1, ARR51402.1, ARR51487.1, ARR51626.1 -> Putative diguanylate phosphodiesterase, and Diguanylate cyclase activity
ARR48999.1, ARR49048.1, ARR49585.1, ARR49620.1, ARR49641.1, ARR49727.1, ARR49728.1, ARR50048.1, ARR50286.1, ARR50851.1, ARR50914.1, ARR51268.1, ARR51365.1, ARR51402.1, ARR51487.1, ARR51626.1 -> Putative diguanylate phosphodiesterase, and Diguanylate cyclase activity
ARR48999.1, ARR49048.1, ARR49585.1, ARR49620.1, ARR49641.1, ARR50048.1, ARR50286.1, ARR50914.1, ARR51268.1, ARR51365.1, ARR51402.1 -> Putative diguanylate phosphodiesterase, and Cellulose metabolic process
ARR48999.1, ARR49048.1, ARR49585.1, ARR50048.1, ARR51365.1 -> Cellulose metabolic process, and Diguanylate cyclase
ARR48248.1, ARR48644.1, motB, ARR48705.1, ARR48706.1, ARR48707.1, ARR48708.1, flgB, ARR48710.1, ARR48711.1, ARR48712.1, ARR48713.1, flgG, flgH, flgI, ARR48716.1, ARR48718.1, ARR48719.1, ARR48720.1, ARR48722.1, ARR48724.1, fliE, ARR48730.1, ARR48731.1, ARR48732.1, fliI, ARR48734.1, ARR48735.1, fliL, ARR48737.1, ARR48738.1, ARR48739.1, fliP, fliQ, ARR48742.1, flhB, flhA, ARR48745.1, ARR48746.1, fliA, ARR48748.1, ARR48749.1, ARR48750.1, ARR48751.1, ARR50671.1, ARR48753.1, ARR49581.1, ARR49930.1, ARR50194.1, ARR50772.1 -> Flagellar assembly, and Taxis
ARR48644.1, motB, ARR48705.1, ARR48706.1, flgB, ARR48710.1, ARR48711.1, ARR48712.1, ARR48713.1, flgG, flgH, flgI, ARR48716.1, ARR48718.1, ARR48719.1, ARR48720.1, ARR48722.1, ARR48724.1, fliE, ARR48730.1, ARR48731.1, ARR48732.1, fliI, ARR48734.1, ARR48735.1, fliL, ARR48737.1, ARR48738.1, ARR48739.1, fliP, fliQ, ARR48742.1, flhB, flhA, ARR48745.1, ARR48746.1, fliA, ARR50772.1 -> Flagellar assembly
ARR48644.1, motB, ARR48706.1, flgB, ARR48710.1, ARR48711.1, ARR48712.1, ARR48713.1, flgG, flgH, flgI, ARR48716.1, ARR48718.1, ARR48719.1, ARR48720.1, ARR48722.1, ARR48724.1, fliE, ARR48730.1, ARR48731.1, ARR48732.1, fliI, ARR48734.1, ARR48735.1, fliL, ARR48737.1, ARR48738.1, ARR48739.1, fliP, fliQ, ARR48742.1, flhB, flhA -> Flagellar assembly
ARR48706.1, flgB, ARR48710.1, ARR48711.1, ARR48712.1, ARR48713.1, flgG, flgH, flgI, ARR48716.1, ARR48718.1, ARR48719.1, ARR48720.1, ARR48722.1, ARR48724.1, fliE, ARR48730.1, ARR48731.1, ARR48732.1, fliI, ARR48737.1, ARR48738.1, fliP, fliQ, ARR48742.1, flhB, flhA -> Flagellar assembly
ARR48706.1, flgB, ARR48710.1, ARR48711.1, ARR48712.1, ARR48713.1, flgG, flgH, flgI, ARR48716.1, fliE, ARR48730.1, ARR48731.1, ARR48732.1, fliI, ARR48737.1, ARR48738.1, fliP, fliQ, ARR48742.1, flhB, flhA -> Bacterial-type flagellum basal body, and Bacterial flagellum biogenesis
flgB, ARR48710.1, ARR48711.1, ARR48712.1, ARR48713.1, flgG, flgH, flgI, ARR48716.1, fliE, ARR48730.1 -> Bacterial-type flagellum basal body, rod, and Cytoskeletal motor activity
ARR48713.1, flgG, flgH, flgI, ARR48716.1 -> Bacterial-type flagellum basal body, distal rod, and Amidase activity
ARR48731.1, ARR48732.1, fliI, ARR48737.1, ARR48738.1, fliP, fliQ, ARR48742.1, flhB, flhA -> Bacterial flagellum protein export, and Cytoskeletal motor activity
ARR48731.1, ARR48732.1, fliI, ARR48737.1, ARR48738.1 -> Cytoskeletal motor activity
fliP, fliQ, ARR48742.1, flhB, flhA -> Bacterial flagellum protein export, and Bacterial-type flagellum assembly
ARR48718.1, ARR48719.1, ARR48720.1, ARR48722.1, ARR48724.1 -> Bacterial-type flagellum hook, and Regulation of cytokine production
valS, tyrS, aspS, pheT, pheS -> phenylalanyl-tRNA aminoacylation, and Leucyl-tRNA synthetase, Domain 2
ARR48248.1, ARR48707.1, ARR48708.1, ARR48748.1, ARR48749.1, ARR48750.1, ARR48751.1, ARR50671.1, ARR48753.1, ARR49930.1, ARR50194.1 -> Bacterial chemotaxis
ARR48707.1, ARR48750.1, ARR48751.1, ARR50671.1, ARR49930.1 -> Two component signalling adaptor domain, and Cache domain
glnG, ARR48155.1, CAY62_01430, ARR48443.1, ARR48629.1, ARR48725.1, ARR49545.1, ARR50033.1, ARR50039.1, ARR50186.1, ARR50187.1, ARR50254.1, ARR51199.1 -> Mixed, incl. Regulation of nitrogen utilization, and Bacterial regulatory protein, Fis family
glnG, ARR48155.1, ARR50039.1, ARR50254.1, ARR51199.1 -> Mixed, incl. Nitrogen fixation, and Sigma-54 interaction domain
CAY62_01430, ARR48629.1, ARR50033.1, ARR50186.1, ARR50187.1 -> Regulation of nitrogen utilization, and GlnD PII-uridylyltransferase
ARR50721.1, ARR49660.1, ARR49661.1, ARR50722.1, ARR49662.1, CAY62_08850 -> Mixed, incl. Citrate transporter, and Cyclic nucleotide-monophosphate binding domain
ARR49548.1, ARR49549.1, ARR49550.1, ARR49551.1, ARR49778.1 -> Cellular response to virus, and Peptidase family S49
ARR49906.1, ARR49907.1, ARR49908.1, rrmA, ARR49910.1 -> Mixed, incl. Sigma-54 interaction domain, and Methyltransferase domain
ARR49037.1, ARR49038.1, ARR49039.1, ARR50967.1, uhpT -> Hexose phosphate transport, and Histidine kinase
ARR48650.1, ARR48651.1, ARR48652.1, ARR48653.1, ARR48654.1, ARR50944.1, ARR50945.1, ARR50946.1, ARR51638.1, ARR50947.1, ARR50948.1, ARR50949.1 -> Mixed, incl. Defense response to virus, and Rotamase
ARR50944.1, ARR50945.1, ARR50946.1, ARR51638.1, ARR50947.1 -> Mixed, incl. Rotamase, and Phosphorelay response regulator activity
ARR48650.1, ARR48651.1, ARR48652.1, ARR48653.1, ARR48654.1 -> Mixed, incl. Protein peptidyl-prolyl isomerization, and Peptidoglycan transport
ARR50024.1, ARR50026.1, uppS, frr, pyrH -> Mixed, incl. De novo CTP biosynthetic process, and Translational termination
